Organism: Tarenaya hassleriana
Source: PlantRegMap
Method: promoter motif matches that lie in conserved elements or pass the FunTFBS conservation filter

Targets with a motif in a conserved element (34):
LOC104799266, LOC104811977, TRNAR-CCU, LOC104827203, LOC104820893, LOC104813861, LOC104815168, LOC104826838, LOC104816217, LOC104807358, LOC104822704, TRNAE-CUC, LOC104799956, LOC104817855, LOC104820561, LOC104822306, LOC104800844, TRNAN-GUU, LOC104807357, LOC104823595, LOC104816761, LOC104808897, LOC104803836, LOC104819856, TRNAS-AGA,
LOC104811007, LOC104809942, LOC104820760, LOC104803329, LOC104813141, LOC104800188, LOC104809370, LOC104803995, LOC104809471

Regulon: LOC104814846 targets
Product: AP2-like ethylene-responsive transcription factor TOE2
